L-methionine biosynthesis II (plants)

Organism: Solanum pennellii
Source: SpennelliiCyc enzyme list, placed on PMN pathways by enzyme name (computationally predicted pathway/genome database)

Identifier: PWY-702
Synonyms: L-methionine biosynthesis via O-phospho-homoserine
Pathway class: L-methionine De Novo Biosynthesis
Part of: superpathway of L-lysine, L-threonine and L-methionine biosynthesis II
Evidence in the reference record: computational

Summary (from the reference record of this pathway):
Methionine biosynthesis in plants differs from that in microorganisms. O-phospho-homoserine, instead of O-succinyl-homoserine, is the intermediate converting homoserine to cystathionine. Plants can utilize 5-methyltetrahydropteroyltriglutamate, S-methylmethionine, and S-adenosylmethionine as methyl donors in converting homocysteine to methionine.

Reactions in order:
1. L-homoserine + ATP => H+ + O-phospho-L-homoserine + ADP (EC 2.7.1.39; HOMOSERKIN-RXN)
   enzyme: homoserine kinase, encoded by Sopen01g054320, Sopen04g003940
2. L-cysteine + O-phospho-L-homoserine => L-cystathionine + phosphate (EC 2.5.1.48; CYSPH-RXN)
   no enzyme is linked to this step in the database
3. L-cystathionine => 2-aminoprop-2-enoate + L-homocysteine (EC 4.4.1.8; RXN-15131)
   no enzyme is linked to this step in the database
4. 2-aminoprop-2-enoate => 2-iminopropanoate (RXN-15124; spontaneous)
5. 2-iminopropanoate + H2O => pyruvate + ammonium (EC 3.5.99.10; RXN-15127; spontaneous)
   enzyme: 2-iminopropanoate deaminase, encoded by Sopen07g032790, Sopen10g002240
6. 5-methyltetrahydropteroyl tri-L-glutamate + L-homocysteine => tetrahydropteroyl tri-L-glutamate + L-methionine (EC 2.1.1.14; HOMOCYSMET-RXN)
   enzyme: cobalamin-independent homocysteine transmethylase, encoded by Sopen10g032020, Sopen01g004650
   follows step 3

Genes (6): Sopen01g054320, Sopen04g003940, Sopen07g032790, Sopen10g002240, Sopen10g032020, Sopen01g004650
